Alanine and Aspartate Metabolism in Glaciecola nitratireducens FR1064
Subsystem of EMBL GEMs Glaciecola nitratireducens FR1064, a genome-scale metabolic model of Glaciecola nitratireducens FR1064. It holds 7 reactions and 7 genes.
The model file names no subsystems; reactions are grouped by the subsystem or pathway that their identifiers have in BiGG, VMH, KEGG or MetaCyc, so a group may be only a fragment of its pathway.

1. Alanine racemase, EC 5.1.1.1
   L-Alanine <-> D-Alanine  (cytosol)
   Genes: WP_014107667.1

2. L-alanine transaminase, EC 2.6.1.2
   2-Oxoglutarate + L-Alanine <-> L-Glutamate + Pyruvate  (cytosol)
   Genes: WP_014108730.1

3. Aspartate transaminase, EC 2.6.1.1
   2-Oxoglutarate + L-Aspartate <-> L-Glutamate + Oxaloacetate  (cytosol)
   Genes: WP_014108899.1

4. E L-alanine-alpha-keto acid aminotransferase, EC 2.6.1.12
   L-Alanine + Oxaloacetate <-> L-Aspartate + Pyruvate  (cytosol)
   Genes: WP_014110310.1

5. Asparagine synthase (glutamine-hydrolysing), EC 6.3.5.4
   L-Aspartate + ATP + L-Glutamine + H2O -> AMP + L-Asparagine + L-Glutamate + H+ + Diphosphate  (cytosol)
   Genes: WP_014109210.1 or WP_014109531.1

6. L-asparaginase, EC 3.5.1.38
   L-Asparagine + H2O -> L-Aspartate + Ammonium  (cytosol)
   Genes: WP_014109073.1

7. L-asparaginase, EC 3.5.1.38
   L-Asparagine + H2O -> L-Aspartate + Ammonium  (periplasm)
   Genes: WP_014109073.1